KBase model GCF_000018425.1: Inorganic Ion Transport and Metabolism
Organism: Candidatus Desulforudis audaxviator MP104C
7 reactions and 13 genes.
The model file names no subsystems; reactions are grouped by the subsystem or pathway that their identifiers have in BiGG, VMH, KEGG or MetaCyc, so a group may be only a fragment of its pathway.

1. Cadmium-translocating P-type ATPase (rxn05516_c0), EC 3.6.3.3, 3.6.3.46, 3.A.3.-.-
   H2O [cytosol] + ATP [cytosol] + Cd2+ [cytosol] -> ADP [cytosol] + Phosphate [cytosol] + H+ [cytosol] + Cd2+ [extracellular space]
   Genes: DAUD_RS09505

2. iron (II) transport via ABC system (rxn05555_c0)
   H2O [cytosol] + ATP [cytosol] + Fe2+ [extracellular space] -> ADP [cytosol] + Phosphate [cytosol] + H+ [cytosol] + Fe2+ [cytosol]
   Genes: DAUD_RS06400 and DAUD_RS07885 and DAUD_RS09865

3. phosphate-transporting ATPase (rxn05145_c0), EC 3.6.3.27, 3.A.1.7.-, 7.3.2.1
   H2O [cytosol] + ATP [cytosol] + Phosphate [extracellular space] <-> ADP [cytosol] + 2 Phosphate [cytosol] + H+ [cytosol]
   Genes: DAUD_RS09905 and DAUD_RS09895 and DAUD_RS09910 and DAUD_RS07170

4. zinc transport via ABC system (rxn05150_c0), EC 3.A.1.15.-, 7.2.2.s
   H2O [cytosol] + ATP [cytosol] + Zn2+ [extracellular space] -> ADP [cytosol] + Phosphate [cytosol] + Zn2+ [cytosol] + H+ [cytosol]
   Genes: DAUD_RS05805 and DAUD_RS07860 and DAUD_RS07865 and DAUD_RS05795 and DAUD_RS04195

5. ATP phosphohydrolase (ferric-ion-transporting) (rxn05195_c0), EC 3.6.3.30, 7.2.2.e
   H2O [cytosol] + ATP [cytosol] + fe3 [extracellular space] -> ADP [cytosol] + Phosphate [cytosol] + H+ [cytosol] + fe3 [cytosol]

6. Mercury (Hg+2) ABC transporter (rxn10343_c0)
   H2O [cytosol] + ATP [cytosol] + Hg2+ [cytosol] -> ADP [cytosol] + Phosphate [cytosol] + H+ [cytosol] + Hg2+ [extracellular space]
   Genes: DAUD_RS09505

7. Hydrogen sulfide oxidation (rxn08688_c0)
   Sulfate + H+ -> 2 O2 + H2S  (cytosol)

Genes: DAUD_RS09505, DAUD_RS06400, DAUD_RS07885, DAUD_RS09865, DAUD_RS09905, DAUD_RS09895, DAUD_RS09910, DAUD_RS07170, DAUD_RS05805, DAUD_RS07860, DAUD_RS07865, DAUD_RS05795, DAUD_RS04195